Inward rectifying potassium channel (IKP) (Potassium channel subfamily K member 1, Kcnk1, UniProt Q9Z2T2)

Organism: Rattus norvegicus

Transport:
Potassium: Cardiomyocyte, Cytosol => Extracellular Space; transporter in Cardiomyocyte, Cell Membrane

Function:
Ion channel that contributes to passive transmembrane potassium transport and to the regulation of the resting membrane potential in brain astrocytes, but also in kidney and in other tissues (PubMed:17452494, PubMed:19571146). Forms dimeric channels through which potassium ions pass in accordance with their electrochemical gradient. The channel is selective for K(+) ions at physiological potassium concentrations and at neutral pH, but becomes permeable to Na(+) at subphysiological K(+) levels and upon acidification of the extracellular medium (PubMed:22948150). The homodimer has very low potassium channel activity, when expressed in heterologous systems, and can function as weakly inward rectifying potassium channel. Channel activity is modulated by activation of serotonin receptors (PubMed:17452494). Heterodimeric channels containing KCNK1 and KCNK2 have much higher activity, and may represent the predominant form in astrocytes (By similarity). Heterodimeric channels containing KCNK1 and KCNK3 or KCNK9 have much higher activity. Heterodimeric channels formed by KCNK1 and KCNK9 may contribute to halothane-sensitive currents (By similarity). Mediates outward rectifying potassium currents in dentate gyrus granule cells and contributes to the regulation of their resting membrane potential (By similarity). Contributes to the regulation of action potential firing in dentate gyrus granule cells and down-regulates their intrinsic excitability (By similarity). Contributes to the regulation of the resting membrane potential of pancreatic beta cells (By similarity). In astrocytes, the heterodimer formed by KCNK1 and KCNK2 is required for rapid glutamate release in response to activation of G-protein coupled receptors, such as F2R and CNR1 (By similarity). Required for normal ion and water transport in the kidney (By similarity). The low channel activity of homodimeric KCNK1 may be due to sumoylation. The low channel activity may be due to rapid internalization from the cell membrane and retention in recycling endosomes (By similarity).